Glyoxylate cycle in Sugiyamaella lignohabitans

Class: Carbohydrate metabolism. Proteins placed by automatic annotation (unreviewed entries).

Sub-pathway: (S)-malate from isocitrate
Step 2 of 2: malate synthase (EC 2.3.3.9). Genes: MLS1 (AWJ20_4065, A0A167C5Z1), DAL7 (AWJ20_1673, A0A167DWM3)
  glyoxylate + acetyl-CoA + H2O = (S)-malate + CoA + H(+) [RHEA:18181]
